Murein Biosynthesis in Leucothrix mucor DSM 2157
Subsystem of EMBL GEMs Leucothrix mucor DSM 2157, a genome-scale metabolic model of Leucothrix mucor DSM 2157. It holds 12 reactions and 10 genes.
The model file names no subsystems; reactions are grouped by the subsystem or pathway that their identifiers have in BiGG, VMH, KEGG or MetaCyc, so a group may be only a fragment of its pathway.

- H2O + Two linked disacharide pentapeptide and tripeptide murein units (uncrosslinked, middle of chain) → D-Alanine + Two linked disacharide tetrapeptide and tripeptide murein units (uncrosslinked, middle of chain) in the periplasm. Murein D,D-carboxypeptidase (murein5p3p) (periplasm) (EC 3.4.16.4), encoded by WP_022950264.1 or WP_022950488.1 or WP_022953632.1.
- H2O + Two linked disacharide tetrapeptide and tripeptide murein units (uncrosslinked, middle of chain) → D-Alanine + Two linked disacharide tripeptide murein units (uncrosslinked, middle of chain) in the periplasm. Murein L,D-carboxypeptidase (murein4p3p) (periplasm) (EC 3.4.17.13), no gene assigned.
- 2 Undecaprenyl-diphospho-N-acetylmuramoyl-(N-acetylglucosamine)-L-ala-D-glu-meso-2,6-diaminopimeloyl-D-ala-D-ala [cytosol] → 2 H+ [cytosol] + 2 Undecaprenyl diphosphate [cytosol] + Two linked disacharide pentapeptide murein units (uncrosslinked, middle of chain) [periplasm]. Murein polymerizing transglycosylase, encoded by WP_022952695.1 or WP_022952916.1 or WP_022953746.1 or WP_084708079.1 or WP_084708179.1 or (WP_022952916.1 and WP_026744429.1) or (WP_022953746.1 and WP_026744429.1) or (WP_026744429.1 and WP_084708079.1).
- Two linked disacharide pentapeptide murein units (uncrosslinked, middle of chain) → D-Alanine + Two disacharide linked murein units, pentapeptide crosslinked tetrapeptide (A2pm->D-ala) (middle of chain) in the periplasm. Murein crosslinking transpeptidase 1A:(A2pm->D-ala) (periplasm), encoded by WP_022950267.1 or WP_022952916.1 or WP_084708079.1 or WP_084708179.1.
- H2O + Two disacharide linked murein units, pentapeptide crosslinked tetrapeptide (A2pm->D-ala) (middle of chain) → D-Alanine + Two disacharide linked murein units, tetrapeptide corsslinked tetrapeptide (A2pm->D-ala) (middle of chain) in the periplasm. Murein D,D-carboxypeptidase (murein5px4p) (periplasm) (EC 3.4.16.4), encoded by WP_022950264.1 or WP_022950488.1 or WP_022953632.1.
- Two linked disacharide pentapeptide murein units (uncrosslinked, middle of chain) → D-Alanyl-D-alanine + Two disacharide linked murein units, pentapeptide corsslinked tripeptide (A2pm->A2pm) (middle of chain) in the periplasm. Murein crosslinking transpeptidase 1B:(A2pm->A2pm) (periplasm), encoded by WP_022952916.1 or WP_084708079.1.
- H2O + Two linked disacharide pentapeptide murein units (uncrosslinked, middle of chain) → D-Alanine + Two linked disacharide pentapeptide and tetrapeptide murein units (uncrosslinked, middle of chain) in the periplasm. Murein D,D-carboxypeptidase (murein5p5p) (periplasm) (EC 3.4.16.4), encoded by WP_022950264.1 or WP_022950488.1 or WP_022953632.1.
- H2O + Two linked disacharide pentapeptide and tetrapeptide murein units (uncrosslinked, middle of chain) → D-Alanine + Two linked disacharide tetrapeptide murein units (uncrosslinked, middle of chain) in the periplasm. Murein D,D-carboxypeptidase (murein5p4p) (periplasm) (EC 3.4.16.4), encoded by WP_022950264.1 or WP_022950488.1 or WP_022953632.1.
- H2O + Two linked disacharide tetrapeptide murein units (uncrosslinked, middle of chain) → D-Alanine + Two linked disacharide tetrapeptide and tripeptide murein units (uncrosslinked, middle of chain) in the periplasm. Murein L,D-carboxypeptidase (murein4p4p) (periplasm) (EC 3.4.17.13), no gene assigned.
- Undecaprenyl-diphospho-N-acetylmuramoyl-(N-acetylglucosamine)-L-ala-D-glu-meso-2,6-diaminopimeloyl-D-ala-D-ala [cytosol] + Two linked disacharide pentapeptide murein units (uncrosslinked, middle of chain) [periplasm] → H+ [cytosol] + Undecaprenyl diphosphate [cytosol] + Three linked disacharide pentapeptide murein units (uncrosslinked, middle of chain) [periplasm]. Murein polymerizing transglycosylase 2 (three linked units), encoded by WP_022952695.1 or WP_022952916.1 or WP_022953746.1 or WP_084708079.1 or (WP_022952916.1 and WP_026744429.1) or (WP_022953746.1 and WP_026744429.1) or (WP_026744429.1 and WP_084708079.1).
- Three linked disacharide pentapeptide murein units (uncrosslinked, middle of chain) → 2 D-Alanine + Three disacharide linked murein units (pentapeptide crosslinked tetrapeptide (A2pm->D-ala) tetrapeptide corsslinked tetrapeptide (A2pm->D-ala)) (middle of chain) in the periplasm. Murein crosslinking transpeptidase 1A:(A2pm->D-ala) (periplasm), encoded by WP_022950267.1 or WP_022952916.1 or WP_084708079.1 or WP_084708179.1.
- H2O + Three disacharide linked murein units (pentapeptide crosslinked tetrapeptide (A2pm->D-ala) tetrapeptide corsslinked tetrapeptide (A2pm->D-ala)) (middle of chain) → D-Alanine + Three disacharide linked murein units (tetrapeptide crosslinked tetrapeptide (A2pm->D-ala) & tetrapeptide corsslinked tetrapeptide (A2pm->D-ala)) (middle of chain) in the periplasm. Murein D,D-carboxypeptidase (murein5px4px4p) (periplasm) (EC 3.4.16.4), encoded by WP_022950264.1 or WP_022950488.1 or WP_022953632.1.